A KEGG organism pathway
Organism: Rhinopithecus bieti (black snub-nosed monkey) (Eukaryotes > Animals > Mammals > Primates)
Genes are placed on KEGG's reference pathway by orthology. The organism may not use every step.

## Genes
MDH1 (108517135): malate dehydrogenase, cytoplasmic [K00025; EC 1.1.1.37]
108525797: LOW QUALITY PROTEIN: glutamate dehydrogenase 1, mitochondrial-like [K00261; EC 1.4.1.3]
108527835: LOW QUALITY PROTEIN: glutamate dehydrogenase 1, mitochondrial-like [K00261; EC 1.4.1.3]
108533127: glutamate dehydrogenase 1, mitochondrial-like [K00261; EC 1.4.1.3]
108541892: LOW QUALITY PROTEIN: glutamate dehydrogenase 1, mitochondrial-like [K00261; EC 1.4.1.3]
GLS2 (108516061): glutaminase liver isoform, mitochondrial isoform X1 [K01425; EC 3.5.1.2]
GLS (108527868): glutaminase kidney isoform, mitochondrial isoform X1 [K01425; EC 3.5.1.2]
FXYD2 (108536391): sodium/potassium-transporting ATPase subunit gamma isoform X1 [K01538]
ATP1A4 (108524039): sodium/potassium-transporting ATPase subunit alpha-4 isoform X1 [K01539; EC 7.2.2.13]
ATP1A2 (108524041): sodium/potassium-transporting ATPase subunit alpha-2 [K01539; EC 7.2.2.13]
ATP1A1 (108528132): sodium/potassium-transporting ATPase subunit alpha-1 [K01539; EC 7.2.2.13]
ATP1B2 (108514361): sodium/potassium-transporting ATPase subunit beta-2 [K01540]
ATP1B3 (108522426): sodium/potassium-transporting ATPase subunit beta-3 isoform X1 [K01540]
ATP1B1 (108527281): sodium/potassium-transporting ATPase subunit beta-1 [K01540]
ATP1B4 (108535342): protein ATP1B4 [K01540]
PCK1 (108515330): phosphoenolpyruvate carboxykinase, cytosolic [GTP] [K01596; EC 4.1.1.32]
PCK2 (108540922): phosphoenolpyruvate carboxykinase [GTP], mitochondrial isoform X1 [K01596; EC 4.1.1.32]
AQP1 (108532379): aquaporin-1 [K09864]
SLC9A3 (108527214): sodium/hydrogen exchanger 3 isoform X1 [K12040]
SLC4A4 (108534022): electrogenic sodium bicarbonate cotransporter 1 [K13575]
SLC38A3 (108526964): sodium-coupled neutral amino acid transporter 3 [K13576]
108534114: solute carrier family 25 (mitochondrial dicarboxylate transporter), member 10 [K13577]
CA2 (108513910): carbonic anhydrase 2 [K18245; EC 4.2.1.1]
CA4 (108526287): carbonic anhydrase 4 isoform X1 [K18246; EC 4.2.1.1]

The pathway described above: Proximal tubule bicarbonate reclamation - Rhinopithecus bieti (black snub-nosed monkey)
KEGG pathway rbb04964
Class: Organismal Systems > Excretory system
